A KEGG organism pathway
Organism: Methylocapsa polymorpha (Prokaryotes > Bacteria > Alphaproteobacteria > Methylocapsa)
Genes are placed on KEGG's reference pathway by orthology. The organism may not use every step.

Reaction sequence 1 (genes listed for only part of it):
1) L-Aspartate => 4-Phospho-L-aspartate. ATP + L-Aspartate <=> ADP + 4-Phospho-L-aspartate (R00480, EC 2.7.2.4). Catalysed by aspartate kinase: RZS28_11675.
2) 4-Phospho-L-aspartate => L-Aspartate 4-semialdehyde. L-Aspartate 4-semialdehyde + Orthophosphate + NADP+ <=> 4-Phospho-L-aspartate + NADPH + H+ (R02291, EC 1.2.1.11). Catalysed by aspartate-semialdehyde dehydrogenase: RZS28_04420.
3) L-Aspartate 4-semialdehyde <=> L-Homoserine. Reaction R01773 or R01775. No gene is listed for this step.
4) L-Homoserine <=> O-Succinyl-L-homoserine. Succinyl-CoA + L-Homoserine <=> CoA + O-Succinyl-L-homoserine (R01777, EC 2.3.1.46). Catalysed by homoserine O-acetyltransferase/O-succinyltransferase: RZS28_09775, RZS28_14805.
5) O-Succinyl-L-homoserine => L-Cystathionine. Reaction R03260. No gene is listed for this step.
6) From the product of step 3: L-Homoserine => O-Phospho-L-homoserine. Reaction R01771. No gene is listed for this step.
7) O-Phospho-L-homoserine => L-Cystathionine. Reaction R13363. No gene is listed for this step.
8) L-Cystathionine => L-Homocysteine. L-Cystathionine + H2O <=> L-Homocysteine + Ammonia + Pyruvate (R01286, EC 4.4.1.13). Catalysed by cysteine-S-conjugate beta-lyase: metC (RZS28_09905).
9) L-Homocysteine => L-Methionine. 5-Methyltetrahydrofolate + L-Homocysteine <=> Tetrahydrofolate + L-Methionine (R00946, EC 2.1.1.13). Catalysed by 5-methyltetrahydrofolate--homocysteine methyltransferase: metH (RZS28_16275).

Reaction sequence 2 (genes listed for only part of it):
1) L-Methionine => S-Adenosyl-L-methionine. Orthophosphate + Diphosphate + S-Adenosyl-L-methionine <=> ATP + L-Methionine + H2O (R00177, EC 2.5.1.6). Catalysed by S-adenosylmethionine synthetase: metK (RZS28_08415).
2) S-Adenosyl-L-methionine => S-Adenosyl-L-homocysteine. S-Adenosyl-L-methionine + DNA cytosine <=> S-Adenosyl-L-homocysteine + 5-Methylcytosine in DNA (R04858, EC 2.1.1.37). Catalysed by DNA (cytosine-5)-methyltransferase 1: dcm (RZS28_11185), RZS28_16620.
3) S-Adenosyl-L-homocysteine => L-Homocysteine. S-Adenosyl-L-homocysteine + H2O <=> Adenosine + L-Homocysteine (R00192, EC 3.13.2.1). Catalysed by adenosylhomocysteinase: ahcY (RZS28_13270).
4) L-Serine + L-Homocysteine => L-Cystathionine. Reaction R01290. No gene is listed for this step.

Further reactions:
  5'-Methylthioadenosine => S-Methyl-5-thio-D-ribose 1-phosphate. 5'-Methylthioadenosine + Orthophosphate <=> Adenine + S-Methyl-5-thio-D-ribose 1-phosphate (R01402, EC 2.4.2.28). Catalysed by 5'-methylthioadenosine phosphorylase: RZS28_05805; purine-nucleoside/S-methyl-5'-thioadenosine phosphorylase / adenosine deaminase: RZS28_01780.
  S-Methyl-5-thio-D-ribose 1-phosphate <=> S-Methyl-5-thio-D-ribulose 1-phosphate (R04420, EC 5.3.1.23). Catalysed by methylthioribose-1-phosphate isomerase: mtnA (RZS28_12040).
  L-Serine <=> O-Acetyl-L-serine. L-Serine + Acetyl-CoA <=> O-Acetyl-L-serine + CoA (R00586, EC 2.3.1.30). Catalysed by serine O-acetyltransferase: epsC (RZS28_05605), cysE (RZS28_12755), epsC (RZS28_14200), cysE (RZS28_15695).
  Methanethiol => L-Methionine. O-Acetyl-L-homoserine + Methanethiol <=> L-Methionine + Acetate (R00651, EC 2.5.1.49). Catalysed by O-acetylhomoserine (thiol)-lyase: RZS28_15690.
  S-Adenosyl-L-methionine => N-Acyl-L-homoserine lactone + 5'-Methylthioadenosine. Acyl-[acyl-carrier protein] + S-Adenosyl-L-methionine <=> Acyl-carrier protein + 5'-Methylthioadenosine + N-Acyl-L-homoserine lactone (R08940, EC 2.3.1.184). Catalysed by acyl homoserine lactone synthase: RZS28_12880.
  S-Methyl-5-thio-D-ribulose 1-phosphate <=> S-Methyl-1-thio-D-xylulose 5-phosphate (R12718, EC 5.3.3.23). Catalysed by S-methyl-5-thioribulose 1-phosphate isomerase: RZS28_10305.
  S-Methyl-1-thio-D-xylulose 5-phosphate => 1-Deoxy-D-xylulose 5-phosphate. S-Methyl-1-thio-D-xylulose 5-phosphate + Glutathione <=> 1-Deoxy-D-xylulose 5-phosphate + S-(Methylsulfanyl)glutathione (R12946, EC 2.8.4.6). Catalysed by S-methyl-1-thioxylulose 5-phosphate methylthiotransferase: RZS28_10315.
  L-Homoserine => O-Acetyl-L-homoserine. Acetyl-CoA + L-Homoserine <=> CoA + O-Acetyl-L-homoserine (R01776, EC 2.3.1.31). Catalysed by homoserine O-acetyltransferase/O-succinyltransferase: RZS28_09775, RZS28_14805.
  O-Acetyl-L-homoserine => L-Homocysteine. O-Acetyl-L-homoserine + Hydrogen sulfide <=> L-Homocysteine + Acetate (R01287, EC 2.5.1.49). Catalysed by O-acetylhomoserine (thiol)-lyase: RZS28_15690.
  O-Acetyl-L-homoserine => L-Homocysteine. O-Acetyl-L-homoserine + Thiosulfate + Thioredoxin + H+ <=> L-Homocysteine + Sulfite + Thioredoxin disulfide + Acetate (R02026). Catalysed by O-acetylhomoserine (thiol)-lyase: RZS28_15690.
  2-Oxobutanoate <=> (S)-2-Aminobutanoate. (S)-2-Aminobutanoate + 2-Oxoglutarate <=> 2-Oxobutanoate + L-Glutamate (R10991, EC 2.6.1.42). Catalysed by branched-chain amino acid aminotransferase: RZS28_06695, RZS28_14070.
  (S)-2-Aminobutanoate => gamma-L-Glutamyl-L-2-aminobutyrate. ATP + L-Glutamate + (S)-2-Aminobutanoate <=> ADP + Orthophosphate + gamma-L-Glutamyl-L-2-aminobutyrate (R10993, EC 6.3.2.2). Catalysed by glutamate---cysteine ligase: RZS28_09530.
  O-Succinyl-L-homoserine => L-Homocysteine. O-Succinyl-L-homoserine + Hydrogen sulfide <=> L-Homocysteine + Succinate (R01288, EC 2.5.1.-). Catalysed by O-succinylhomoserine sulfhydrylase: RZS28_14855.
  L-Cysteine <=> Pyruvate. L-Cysteine + H2O <=> Hydrogen sulfide + Pyruvate + Ammonia (R00782, EC 4.4.1.13). Catalysed by cysteine-S-conjugate beta-lyase: metC.
  3-Sulfino-L-alanine => 3-Sulfinylpyruvate. 3-Sulfino-L-alanine + 2-Oxoglutarate <=> 3-Sulfinylpyruvate + L-Glutamate (R02619, EC 2.6.1.1). Catalysed by aspartate aminotransferase: RZS28_04335.
  Mercaptopyruvate => Pyruvate. Mercaptopyruvate + Thioredoxin <=> Hydrogen sulfide + Pyruvate + Thioredoxin disulfide (R03105, EC 2.8.1.2). Catalysed by thiosulfate/3-mercaptopyruvate sulfurtransferase: sseA (RZS28_17585).
  L-Cysteine <=> Mercaptopyruvate. L-Cysteine + 2-Oxoglutarate <=> Mercaptopyruvate + Glutamate (R00896, EC 2.6.1.1). Catalysed by aspartate aminotransferase: RZS28_04335.
  L-Cysteate <=> 3-Sulfopyruvate. L-Cysteate + 2-Oxoglutarate <=> 3-Sulfopyruvate + L-Glutamate (R02433, EC 2.6.1.1). Catalysed by aspartate aminotransferase: RZS28_04335.
  L-Cystine => Thiocysteine. L-Cystine + H2O <=> Pyruvate + Ammonia + Thiocysteine (R02408, EC 4.4.1.13). Catalysed by cysteine-S-conjugate beta-lyase: metC.
  L-Serine => Dehydroalanine. L-Serine <=> Dehydroalanine + H2O (R00590, EC 4.3.1.17). Catalysed by L-serine dehydratase: RZS28_07685.
  O-Phospho-L-serine <=> 3-Phosphonooxypyruvate. O-Phospho-L-serine + 2-Oxoglutarate <=> 3-Phosphonooxypyruvate + L-Glutamate (R04173, EC 2.6.1.52). Catalysed by phosphoserine aminotransferase: RZS28_12185, serC (RZS28_14205).
  3-Phosphonooxypyruvate <=> 3-Phospho-D-glycerate. 3-Phospho-D-glycerate + NAD+ <=> 3-Phosphonooxypyruvate + NADH + H+ (R01513, EC 1.1.1.95). Catalysed by D-3-phosphoglycerate dehydrogenase / 2-oxoglutarate reductase: serA (RZS28_12190), RZS28_14215.
  (2R)-3-Sulfolactate <=> 3-Sulfopyruvate. (2R)-3-Sulfolactate + NAD+ <=> 3-Sulfopyruvate + NADH + H+ (R07136, EC 1.1.1.37). Catalysed by malate dehydrogenase: mdh (RZS28_04555).

Other genes on the map:
  cysK (RZS28_14195): (GenBank) cysteine synthase
  cysK (RZS28_15680): (GenBank) cysteine synthase
  RZS28_16910: cysteine synthase

Name of this pathway: Cysteine and methionine metabolism - Methylocapsa polymorpha
KEGG pathway mpol00270
Class: Metabolism > Amino acid metabolism

Cysteine and methionine are sulfur-containing amino acids. Cysteine is synthesized from serine through different pathways in different organism groups. In bacteria and plants, cysteine is converted from serine (via acetylserine) by transfer of hydrogen sulfide. In animals, methionine-derived homocysteine is used as sulfur source and its condensation product with serine (cystathionine) is converted to cysteine. Cysteine is metabolized to pyruvate in multiple routes. Methionine is an essential amino acid, which animals cannot synthesize. In bacteria and plants, methionine is synthesized from aspartate. S-Adenosylmethionine (SAM), synthesized from methionine and ATP, is a methyl group donor in many important transfer reactions including DNA methylation for regulation of gene expression. SAM may also be used to regenerate methionine in the methionine salvage pathway.

Modules complete in this genome:
  Cysteine biosynthesis, serine => cysteine (M00021)
